L-valine degradation in Limimonas halophila

Class: Amino-acid degradation. Proteins placed by automatic annotation (unreviewed entries).

Member: 3-hydroxyisobutyrate dehydrogenase (EC 1.1.1.31). Genes: SAMN05216241_10410 (A0A1G7QH46)
  3-hydroxy-2-methylpropanoate + NAD(+) = 2-methyl-3-oxopropanoate + NADH + H(+) [RHEA:17681]
